Organism: Fusarium zealandicum. Proteins placed by automatic annotation (unreviewed entries).

Sub-pathway: L-kynurenine from L-tryptophan
Step 2 of 2: arylformamidase (EC 3.5.1.9). Genes: FZEAL_9276 (A0A8H4UCR5)
  N-formyl-L-kynurenine + H2O = L-kynurenine + formate + H(+) [RHEA:13009]

Pathway: L-tryptophan degradation via kynurenine pathway (amino-acid degradation) in Fusarium zealandicum.
